Organism: Eragrostis curvula
Source: MapMan bin assignment (PLAZA 5.0)

Biosynthesis (8):
EJB05_46013, EJB05_45366, EJB05_19331, EJB05_46676, EJB05_09056, EJB05_45397, EJB05_23592, EJB05_19336

Salvage pathway (14):
EJB05_00944, EJB05_01228, EJB05_05951, EJB05_10903, EJB05_12472, EJB05_12726, EJB05_13229, EJB05_18271, EJB05_23351, EJB05_35642, EJB05_36277, EJB05_53673, EJB05_55830, EJB05_57251

Catabolism (3):
EJB05_31946 EJB05_31941 EJB05_16868

MapMan bin: Nucleotide metabolism > deoxynucleotides
Identifier: 6.3
Parent bin: Nucleotide metabolism
Child terms with annotated genes: Nucleotide metabolism > deoxynucleotides > biosynthesis (8); Nucleotide metabolism > deoxynucleotides > salvage pathway (14); Nucleotide metabolism > deoxynucleotides > catabolism (3)
